Carbon fixation pathways in prokaryotes - Egibacter rhizosphaerae
KEGG pathway erz00720
Organism: Egibacter rhizosphaerae (Prokaryotes > Bacteria > Actinomycetota > Egibacter)
The steps and any description are KEGG's general ones. This genome's genes are matched to them by orthology.
Class: Metabolism > Energy metabolism

## Reductive citrate cycle (Arnon-Buchanan cycle) (module M00173, partly present)
1. Acetyl-CoA => Pyruvate. 2 Reduced ferredoxin + Acetyl-CoA + CO2 + 2 H+ <=> 2 Oxidized ferredoxin + Pyruvate + CoA (R01196, EC 1.2.7.11). Catalysed by 2-oxoglutarate/2-oxoacid ferredoxin oxidoreductase subunit alpha: ER308_10370, ER308_00630; 2-oxoglutarate/2-oxoacid ferredoxin oxidoreductase subunit beta: ER308_10365, ER308_00625.
2. Pyruvate => Phosphoenolpyruvate. ATP + Pyruvate + H2O <=> AMP + Phosphoenolpyruvate + Orthophosphate (R00199, EC 2.7.9.2). Catalysed by pyruvate, water dikinase: ER308_02780.
3. Phosphoenolpyruvate => Oxaloacetate. Reaction R00345. No gene is listed for this step.
* Alternative to steps 2-3: Pyruvate => Oxaloacetate. ATP + Pyruvate + HCO3- <=> ADP + Orthophosphate + Oxaloacetate (R00344, EC 6.4.1.1). Catalysed by pyruvate carboxylase: ER308_06765.
4. Oxaloacetate => (S)-Malate. (S)-Malate + NAD+ <=> Oxaloacetate + NADH + H+ (R00342, EC 1.1.1.37). Catalysed by malate dehydrogenase: ER308_14340.
5. (S)-Malate <=> Fumarate. (S)-Malate <=> Fumarate + H2O (R01082, EC 4.2.1.2). Catalysed by fumarate hydratase, class II: ER308_17180.
6. Fumarate <=> Succinate. Quinone + Succinate <=> Hydroquinone + Fumarate (R02164, EC 1.3.5.1). Catalysed by succinate dehydrogenase flavoprotein subunit: ER308_14455, ER308_18160; succinate dehydrogenase iron-sulfur subunit: ER308_14450; succinate dehydrogenase cytochrome b subunit: ER308_14460.
7. Succinate => Succinyl-CoA. ATP + Succinate + CoA <=> ADP + Orthophosphate + Succinyl-CoA (R00405, EC 6.2.1.5). Catalysed by succinyl-CoA synthetase alpha subunit: sucD (ER308_14240); succinyl-CoA synthetase beta subunit: ER308_14235.
8. Succinyl-CoA => 2-Oxoglutarate. 2 Reduced ferredoxin + Succinyl-CoA + CO2 + 2 H+ <=> 2 Oxidized ferredoxin + 2-Oxoglutarate + CoA (R01197, EC 1.2.7.11, 1.2.7.3). Catalysed by 2-oxoglutarate/2-oxoacid ferredoxin oxidoreductase subunit alpha: ER308_10370, ER308_00630; 2-oxoglutarate/2-oxoacid ferredoxin oxidoreductase subunit beta: ER308_10365, ER308_00625.
9. 2-Oxoglutarate => Isocitrate. Isocitrate + NADP+ <=> 2-Oxoglutarate + CO2 + NADPH + H+ (R00267, EC 1.1.1.42). Catalysed by isocitrate dehydrogenase: ER308_01240.
10. Isocitrate => cis-Aconitate. Isocitrate <=> cis-Aconitate + H2O (R01900, EC 4.2.1.3). Catalysed by aconitate hydratase: acnA (ER308_00915), acnA (ER308_13995), ER308_09580.
11. cis-Aconitate => Citrate. Citrate <=> cis-Aconitate + H2O (R01325, EC 4.2.1.3). Catalysed by aconitate hydratase: acnA, ER308_09580.
12. Citrate => (3S)-Citryl-CoA. Reaction R01322. No gene is listed for this step.
13. (3S)-Citryl-CoA => Oxaloacetate + Acetyl-CoA. Reaction R00354. No gene is listed for this step.

## Further reactions
* (S)-Methylmalonyl-CoA => (R)-Methylmalonyl-CoA. (R)-Methylmalonyl-CoA <=> (S)-Methylmalonyl-CoA (R02765, EC 5.1.99.1). Catalysed by methylmalonyl-CoA/ethylmalonyl-CoA epimerase: mce (ER308_05845).
* (R)-Methylmalonyl-CoA <=> Succinyl-CoA (R00833, EC 5.4.99.2). Catalysed by methylmalonyl-CoA mutase, N-terminal domain: ER308_14465; methylmalonyl-CoA mutase, C-terminal domain: ER308_14230.
* 2-Methylfumaryl-CoA <=> 3-Methylfumaryl-CoA (R09283, EC 5.4.1.3). Catalysed by 2-methylfumaryl-CoA isomerase: ER308_08210.
* 4-Hydroxybutyryl-CoA => Crotonoyl-CoA. 4-Hydroxybutyryl-CoA <=> Crotonoyl-CoA + H2O (R10782, EC 4.2.1.120). Catalysed by 4-hydroxybutyryl-CoA dehydratase / vinylacetyl-CoA-Delta-isomerase: ER308_02395.
* Acetoacetyl-CoA => Acetyl-CoA. 2 Acetyl-CoA <=> CoA + Acetoacetyl-CoA (R00238, EC 2.3.1.9). Catalysed by acetyl-CoA C-acetyltransferase: ER308_02400, ER308_05830.
* Formate + Tetrahydrofolate => 10-Formyltetrahydrofolate. Tetrahydrofolate + Formate + ATP <=> ADP + Orthophosphate + 10-Formyltetrahydrofolate (R00943, EC 6.3.4.3). Catalysed by formate--tetrahydrofolate ligase: ER308_06635.
* 10-Formyltetrahydrofolate => 5,10-Methenyltetrahydrofolate. 5,10-Methenyltetrahydrofolate + H2O <=> 10-Formyltetrahydrofolate + H+ (R01655, EC 3.5.4.9). Catalysed by methylenetetrahydrofolate dehydrogenase (NADP+) / methenyltetrahydrofolate cyclohydrolase: ER308_14330.
* 5,10-Methenyltetrahydrofolate => 5,10-Methylenetetrahydrofolate. 5,10-Methylenetetrahydrofolate + NADP+ <=> 5,10-Methenyltetrahydrofolate + NADPH (R01220, EC 1.5.1.5). Catalysed by methylenetetrahydrofolate dehydrogenase (NADP+) / methenyltetrahydrofolate cyclohydrolase: ER308_14330.
* 5,10-Methylenetetrahydrofolate => 5-Methyltetrahydrofolate. 5-Methyltetrahydrofolate + NAD+ <=> 5,10-Methylenetetrahydrofolate + NADH + H+ (R07168, EC 1.5.1.54). Catalysed by methylenetetrahydrofolate reductase (NADH): ER308_06640, ER308_18505.
* Acetate => Acetyl-CoA. ATP + Acetate + CoA <=> AMP + Diphosphate + Acetyl-CoA (R00235, EC 6.2.1.1). Catalysed by acetyl-CoA synthetase: acs (ER308_14390).
